L-methionine biosynthesis via de novo pathway in Plantibacter flavus

Class: Amino-acid biosynthesis. Proteins placed by automatic annotation (unreviewed entries).

Sub-pathway: L-homoserine from L-aspartate
Step 1 of 3: aspartate kinase (EC 2.7.2.4). Genes: EDD42_2771 (A0A3N2C586)
  L-aspartate + ATP = 4-phospho-L-aspartate + ADP [RHEA:23776]
Step 2 of 3: aspartate-semialdehyde dehydrogenase (EC 1.2.1.11). Genes: asd (EDD42_2770, A0A3N2C5A2)
  L-aspartate 4-semialdehyde + phosphate + NADP(+) = 4-phospho-L-aspartate + NADPH + H(+) [RHEA:24284]
Step 3 of 3: homoserine dehydrogenase (EC 1.1.1.3). Genes: EDD42_2412 (A0A1S7BAE3)
  L-homoserine + NAD(+) = L-aspartate 4-semialdehyde + NADH + H(+) [RHEA:15757]
  L-homoserine + NADP(+) = L-aspartate 4-semialdehyde + NADPH + H(+) [RHEA:15761]

Sub-pathway: O-acetyl-L-homoserine from L-homoserine
Step 1 of 1: homoserine O-acetyltransferase (EC 2.3.1.31). Genes: metXA (EDD42_2446, A0A3N2C4B0)
  L-homoserine + acetyl-CoA = O-acetyl-L-homoserine + CoA [RHEA:13701]

Not placed at a step:
Other members. Genes: EDD42_2240 (A0A3N2C3R8)
